Organism: Chitinophaga agrisoli. Proteins placed by automatic annotation (unreviewed entries).

Other members. Genes: nirB (F0L74_29850, A0A5B2VPY6)

Pathway: nitrate reduction (assimilation) (nitrogen metabolism) in Chitinophaga agrisoli.
